Organism: Setaria italica
Source: MapMan bin assignment (PLAZA 5.0)

Genes assigned to this bin (1):
- Seita.2G195700

MapMan bin: Cytoskeleton organisation > microtubular network > microtubule Tubulin heterodimer formation > Augmin gamma-Tubulin Ring Complex recruiting complex > component AUG5
Identifier: 20.1.2.2.5
Parent bin: Cytoskeleton organisation > microtubular network > microtubule Tubulin heterodimer formation > Augmin gamma-Tubulin Ring Complex recruiting complex
